IMP biosynthesis via salvage pathway in Corynebacterium qintianiae

Class: Purine metabolism. Proteins placed by automatic annotation (unreviewed entries).

Sub-pathway: IMP from hypoxanthine
Step 1 of 1: hypoxanthine phosphoribosyltransferase (EC 2.4.2.8). Genes: hpt (G7Y29_09235, A0A7T0KND9)
  IMP + diphosphate = hypoxanthine + 5-phospho-alpha-D-ribose 1-diphosphate [RHEA:17973]
  GMP + diphosphate = guanine + 5-phospho-alpha-D-ribose 1-diphosphate [RHEA:25424]
